Photosynthesis > photophosphorylation > photosystem I > LHC-I complex > component LHCa4
Durio zibethinus, MapMan bin assignment (PLAZA 5.0)

Identifier: 1.1.4.1.4
Parent bin: Photosynthesis > photophosphorylation > photosystem I > LHC-I complex

Genes assigned to this bin (2):
- Duzib205G0764
- Duzib068G0637
